Glycerolipid metabolism in Egretta garzetta

Class: Lipid metabolism. Proteins placed by automatic annotation (unreviewed entries).

Member: diacylglycerol kinase (ATP) (EC 2.7.1.107). Genes: Z169_04365 (A0A091JAN3)
  a 1,2-diacyl-sn-glycerol + ATP = a 1,2-diacyl-sn-glycero-3-phosphate + ADP + H(+) [RHEA:10272]
  1,2-di-(9Z-octadecenoyl)-sn-glycerol + ATP = 1,2-di-(9Z-octadecenoyl)-sn-glycero-3-phosphate + ADP + H(+) [RHEA:40327]
  1-octadecanoyl-2-(5Z,8Z,11Z,14Z-eicosatetraenoyl)-sn-glycerol + ATP = 1-octadecanoyl-2-(5Z,8Z,11Z,14Z-eicosatetraenoyl)-sn-glycero-3-phosphate + ADP + H(+) [RHEA:40323]
  1,2-didecanoyl-sn-glycerol + ATP = 1,2-didecanoyl-sn-glycero-3-phosphate + ADP + H(+) [RHEA:43428]
Member: diacylglycerol kinase (ATP) (EC 2.7.1.107). Genes: Z169_04424 (A0A091IY21)
  a 1,2-diacyl-sn-glycerol + ATP = a 1,2-diacyl-sn-glycero-3-phosphate + ADP + H(+) [RHEA:10272]
  1,2-di-(9Z-octadecenoyl)-sn-glycerol + ATP = 1,2-di-(9Z-octadecenoyl)-sn-glycero-3-phosphate + ADP + H(+) [RHEA:40327]
  1-octadecanoyl-2-(9Z,12Z)-octadecadienoyl-sn-glycerol + ATP = 1-octadecanoyl-2-(9Z,12Z-octadecadienoyl)-sn-glycero-3-phosphate + ADP + H(+) [RHEA:40339]
  1-hexadecanoyl-2-(5Z,8Z,11Z,14Z-eicosatetraenoyl)-sn-glycerol + ATP = 1-hexadecanoyl-2-(5Z,8Z,11Z,14Z-eicosatetraenoyl)-sn-glycero-3-phosphate + ADP + H(+) [RHEA:40335]
  1-eicosanoyl-2-(5Z,8Z,11Z,14Z)-eicosatetraenoyl-sn-glycerol + ATP = 1-eicosanoyl-2-(5Z,8Z,11Z,14Z)-eicosatetraenoyl-sn-glycero-3-phosphate + ADP + H(+) [RHEA:40331]
  1,2-di-(5Z,8Z,11Z,14Z)-eicosatetraenoyl-sn-glycerol + ATP = 1,2-di-(5Z,8Z,11Z,14Z)-eicosatetraenoyl-sn-glycero-3-phosphate + ADP + H(+) [RHEA:40351]
  1,2-di-(9Z,12Z-octadecadienoyl)-sn-glycerol + ATP = 1,2-di-(9Z,12Z-octadecadienoyl)-sn-glycero-3-phosphate + ADP + H(+) [RHEA:40355]
Member: diacylglycerol kinase (ATP) (EC 2.7.1.107). Genes: Z169_08560 (A0A091INS9), Z169_15214 (A0A091JYB1)
  1,2-di-(9Z-octadecenoyl)-sn-glycerol + ATP = 1,2-di-(9Z-octadecenoyl)-sn-glycero-3-phosphate + ADP + H(+) [RHEA:40327]
  a 1,2-diacyl-sn-glycerol + ATP = a 1,2-diacyl-sn-glycero-3-phosphate + ADP + H(+) [RHEA:10272]
Member: diacylglycerol kinase (ATP) (EC 2.7.1.107); alkylglycerol kinase (EC 2.7.1.93). Genes: Z169_07975 (A0A091JQA6)
  1,2-di-(9Z-octadecenoyl)-sn-glycerol + ATP = 1,2-di-(9Z-octadecenoyl)-sn-glycero-3-phosphate + ADP + H(+) [RHEA:40327]
  a 1,2-diacyl-sn-glycerol + ATP = a 1,2-diacyl-sn-glycero-3-phosphate + ADP + H(+) [RHEA:10272]
  1-octadecanoyl-2-(5Z,8Z,11Z,14Z-eicosatetraenoyl)-sn-glycerol + ATP = 1-octadecanoyl-2-(5Z,8Z,11Z,14Z-eicosatetraenoyl)-sn-glycero-3-phosphate + ADP + H(+) [RHEA:40323]
  1,2-didecanoyl-sn-glycerol + ATP = 1,2-didecanoyl-sn-glycero-3-phosphate + ADP + H(+) [RHEA:43428]
  a 1-O-alkyl-sn-glycerol + ATP = a 1-O-alkyl-sn-glycero-3-phosphate + ADP + H(+) [RHEA:16937]
  1-O-alkyl-2-acyl-sn-glycerol + ATP = 1-O-alkyl-2-acyl-sn-glycero-3-phosphate + ADP + H(+) [RHEA:44072]
  1-O-hexadecyl-2-acetyl-sn-glycerol + ATP = 1-O-hexadecyl-2-acetyl-sn-glycero-3-phosphate + ADP + H(+) [RHEA:41676]
  1-O-hexadecyl-sn-glycerol + ATP = 1-O-hexadecyl-sn-glycero-3-phosphate + ADP + H(+) [RHEA:41672]
  1-O-hexadecyl-2-(5Z,8Z,11Z,14Z-eicosatetraenoyl)-sn-glycerol + ATP = 1-O-hexadecyl-2-(5Z,8Z,11Z,14Z-eicosatetraenoyl)-sn-glycero-3-phosphate + ADP + H(+) [RHEA:40403]
  1-hexadecanoyl-2-(9Z-octadecenoyl)-sn-glycerol + ATP = 1-hexadecanoyl-2-(9Z-octadecenoyl)-sn-glycero-3-phosphate + ADP + H(+) [RHEA:43416]
  1-O-hexadecyl-2-(9Z-octadecenoyl)-sn-glycerol + ATP = 1-O-hexadecyl-2-(9Z-octadecenoyl)-sn-glycero-3-phosphate + ADP + H(+) [RHEA:40407]
  1-hexadecanoyl-2-(5Z,8Z,11Z,14Z-eicosatetraenoyl)-sn-glycerol + ATP = 1-hexadecanoyl-2-(5Z,8Z,11Z,14Z-eicosatetraenoyl)-sn-glycero-3-phosphate + ADP + H(+) [RHEA:40335]
  1,2-di-(5Z,8Z,11Z,14Z)-eicosatetraenoyl-sn-glycerol + ATP = 1,2-di-(5Z,8Z,11Z,14Z)-eicosatetraenoyl-sn-glycero-3-phosphate + ADP + H(+) [RHEA:40351]
  1-eicosanoyl-2-(5Z,8Z,11Z,14Z)-eicosatetraenoyl-sn-glycerol + ATP = 1-eicosanoyl-2-(5Z,8Z,11Z,14Z)-eicosatetraenoyl-sn-glycero-3-phosphate + ADP + H(+) [RHEA:40331]
  1-(9Z-octadecenoyl)-2-hexadecanoyl-sn-glycerol + ATP = 1-(9Z)-octadecenoyl-2-hexadecanoyl-sn-glycero-3-phosphate + ADP + H(+) [RHEA:43420]
  1-octadecanoyl-2-(9Z-octadecenoyl)-sn-glycerol + ATP = 1-octadecanoyl-2-(9Z-octadecenoyl)-sn-glycero-3-phosphate + ADP + H(+) [RHEA:43424]
  1-octadecanoyl-2-(4Z,7Z,10Z,13Z,16Z,19Z-docosahexaenoyl)-sn-glycerol + ATP = 1-octadecanoyl-2-(4Z,7Z,10Z,13Z,16Z,19Z-docosahexaenoyl)-sn-glycero-3-phosphate + ADP + H(+) [RHEA:40359]
  1,2-ditetradecanoyl-sn-glycerol + ATP = 1,2-ditetradecanoyl-sn-glycero-3-phosphate + ADP + H(+) [RHEA:43444]
Member: diacylglycerol kinase (ATP) (EC 2.7.1.107); alkylglycerol kinase (EC 2.7.1.93). Genes: Z169_06271 (A0A091JH24)
  1,2-di-(9Z-octadecenoyl)-sn-glycerol + ATP = 1,2-di-(9Z-octadecenoyl)-sn-glycero-3-phosphate + ADP + H(+) [RHEA:40327]
  a 1,2-diacyl-sn-glycerol + ATP = a 1,2-diacyl-sn-glycero-3-phosphate + ADP + H(+) [RHEA:10272]
  1-octadecanoyl-2-(5Z,8Z,11Z,14Z-eicosatetraenoyl)-sn-glycerol + ATP = 1-octadecanoyl-2-(5Z,8Z,11Z,14Z-eicosatetraenoyl)-sn-glycero-3-phosphate + ADP + H(+) [RHEA:40323]
  1-O-alkyl-2-acyl-sn-glycerol + ATP = 1-O-alkyl-2-acyl-sn-glycero-3-phosphate + ADP + H(+) [RHEA:44072]
  a 1-O-alkyl-sn-glycerol + ATP = a 1-O-alkyl-sn-glycero-3-phosphate + ADP + H(+) [RHEA:16937]
  1-O-hexadecyl-sn-glycerol + ATP = 1-O-hexadecyl-sn-glycero-3-phosphate + ADP + H(+) [RHEA:41672]
  1-O-hexadecyl-2-acetyl-sn-glycerol + ATP = 1-O-hexadecyl-2-acetyl-sn-glycero-3-phosphate + ADP + H(+) [RHEA:41676]
Member: diacylglycerol kinase (ATP) (EC 2.7.1.107); ceramide kinase (EC 2.7.1.138); acylglycerol kinase (EC 2.7.1.94). Genes: Z169_07616 (A0A091IT41)
  1,2-di-(9Z-octadecenoyl)-sn-glycerol + ATP = 1,2-di-(9Z-octadecenoyl)-sn-glycero-3-phosphate + ADP + H(+) [RHEA:40327]
  a 1,2-diacyl-sn-glycerol + ATP = a 1,2-diacyl-sn-glycero-3-phosphate + ADP + H(+) [RHEA:10272]
  1-(9Z-octadecenoyl)-sn-glycerol + ATP = 1-(9Z-octadecenoyl)-sn-glycero-3-phosphate + ADP + H(+) [RHEA:41079]
  a 2-acylglycerol + ATP = a 2-acyl-sn-glycerol 3-phosphate + ADP + H(+) [RHEA:39847]
  a 1-acyl-sn-glycerol + ATP = a 1-acyl-sn-glycero-3-phosphate + ADP + H(+) [RHEA:33747]
  1-(5Z,8Z,11Z,14Z-eicosatetraenoyl)-sn-glycerol + ATP = 1-(5Z,8Z,11Z,14Z-eicosatetraenoyl)-sn-glycero-3-phosphate + ADP + H(+) [RHEA:43328]
  an N-acylsphing-4-enine + ATP = an N-acylsphing-4-enine 1-phosphate + ADP + H(+) [RHEA:17929]
  a monoacylglycerol + ATP = a monoacyl-sn-glycero-3-phosphate + ADP + H(+) [RHEA:19293]
  1-hexadecanoyl-sn-glycerol + ATP = 1-hexadecanoyl-sn-glycero-3-phosphate + ADP + H(+) [RHEA:43308]
  N-(hexanoyl)sphing-4-enine + ATP = N-hexanoylsphing-4-enine 1-phosphate + ADP + H(+) [RHEA:43312]
  2-(5Z,8Z,11Z,14Z-eicosatetraenoyl)-glycerol + ATP = 2-(5Z,8Z,11Z,14Z-eicosatetraenoyl)-sn-glycero-3-phosphate + ADP + H(+) [RHEA:43316]
